MapMan bin: Protein modification > phosphorylation > protein serine/threonine phosphatase superfamily > PPM/PP2C Mn/Mg-dependent phosphatase families > clade I phosphatase
Species: Zea mays
Database: MapMan bin assignment (PLAZA 5.0)
Identifier: 18.4.25.2.9
Parent bin: Protein modification > phosphorylation > protein serine/threonine phosphatase superfamily > PPM/PP2C Mn/Mg-dependent phosphatase families

Genes assigned to this bin (5):
- LOC100272962 (uncharacterized LOC100272962)
- LOC100382283 (putative protein phosphatase 2C 21)
- LOC100283027 (protein phosphatase 2C)
- LOC541808 (protein phosphatase type-2C)
- LOC103638831 (probable protein phosphatase 2C 58)
